Tricarboxylic acid cycle in Pedobacter ginsengisoli

Class: Carbohydrate metabolism. Proteins placed by automatic annotation (unreviewed entries).

Sub-pathway: (S)-malate from fumarate
Step 1 of 1: fumarate hydratase (EC 4.2.1.2). Genes: fumC (CPT03_19580, A0A2D1UA73)
  (S)-malate = fumarate + H2O [RHEA:12460]

Sub-pathway: oxaloacetate from (S)-malate (quinone route)
Step 1 of 1: malate dehydrogenase (quinone) (EC 1.1.5.4). Genes: mqo (CPT03_06810, A0A2D1U3K7)
  (S)-malate + a quinone = a quinol + oxaloacetate [RHEA:46012]

Sub-pathway: isocitrate from oxaloacetate
Step 1 of 2: citrate synthase (unknown stereospecificity) (EC 2.3.3.16); citrate (Si)-synthase (EC 2.3.3.1). Genes: gltA (CPT03_08935, A0A2D1U4R9)
  oxaloacetate + acetyl-CoA + H2O = citrate + CoA + H(+) [RHEA:16845]
Step 2 of 2: aconitate hydratase (EC 4.2.1.3). Genes: CPT03_21500 (A0A2D1UB61)
  citrate = D-threo-isocitrate [RHEA:10336]

Sub-pathway: succinate from succinyl-CoA (ligase route)
Step 1 of 1: succinate--CoA ligase (ADP-forming) (EC 6.2.1.5); succinate--CoA ligase (GDP-forming) (EC 6.2.1.4). Genes: sucC (CPT03_11120, A0A2D1U5X3), sucD (CPT03_21595, A0A2D1UB69)
  succinate + ATP + CoA = succinyl-CoA + ADP + phosphate [RHEA:17661]
  GTP + succinate + CoA = succinyl-CoA + GDP + phosphate [RHEA:22120]
